Chlorocyclohexane and chlorobenzene degradation - Rossellomorea sp. y25
KEGG pathway ross00361
Organism: Rossellomorea sp. y25 (Prokaryotes > Bacteria > Bacilli > Rossellomorea)
Derived from the reference map by orthology, which does not show that the pathway is active here.
Class: Metabolism > Xenobiotics biodegradation and metabolism

## Reactions
2-Hydroxy-1,4-benzoquinone => Benzene-1,2,4-triol. 2-Hydroxy-1,4-benzoquinone + NADH + H+ <=> Benzene-1,2,4-triol + NAD+ (R05399, EC 1.6.5.7). Catalysed by 2-hydroxy-1,4-benzoquinone reductase: V2W31_04835.
Chloroacetic acid => Glycolate. Chloroacetic acid + H2O <=> Glycolate + Hydrochloric acid (R05287, EC 3.8.1.2). Catalysed by 2-haloacid dehalogenase: V2W31_22580.
4-Chlorocatechol => 5-Chloro-2-hydroxymuconic semialdehyde. 4-Chlorocatechol + Oxygen <=> 5-Chloro-2-hydroxymuconic semialdehyde (R05406, EC 1.13.11.2). Catalysed by catechol 2,3-dioxygenase: V2W31_19595.
